Organism: Mus musculus (translated from human by orthology)
Evidence: text mining, prediction, high-throughput screens or automatic expansion of pathway diagrams; not curated as such by hand

Text-mined or predicted regulation:
1. Transcription factors without a cited paper, each regulates transcription of [this gene product]: Cebpa, Prdm14, Sox2, Tal1 [PAZAR, DoRothEA confidence D]; Ctcf [ENCODE-proximal]; Tead2 [ReMap, DoRothEA confidence D]

Target: Glipr1l3
Identifier: A0A1W2P7V2